EMBL GEMs Streptococcus urinalis 2285 97: Glycolysis / Gluconeogenesis
Organism: Streptococcus urinalis 2285 97
20 reactions and 32 genes.
The model file names no subsystems; reactions are grouped by the subsystem or pathway that their identifiers have in BiGG, VMH, KEGG or MetaCyc, so a group may be only a fragment of its pathway.

1. Alcohol dehydrogenase (ethanol, NADP) (ALCD2y), EC 1.1.1.1, 1.1.1.184, 1.1.1.2
   Ethanol + NADP+ <-> Acetaldehyde + H+ + NADPH  (cytosol)
   Genes: WP_006739037.1

2. Enolase (ENO), EC 4.2.1.11
   D-Glycerate 2-phosphate <-> H2O + Phosphoenolpyruvate  (cytosol)
   Genes: WP_006739197.1

3. Pyruvate kinase (PYK), EC 2.7.1.40
   ADP + H+ + Phosphoenolpyruvate -> ATP + Pyruvate  (cytosol)
   Genes: WP_006739778.1

4. L-lactate dehydrogenase (LDH_L), EC 1.1.1.27
   L-Lactate + NAD+ <-> H+ + NADH + Pyruvate  (cytosol)
   Genes: WP_006739071.1 or WP_006740479.1

5. Pyruvate dehydrogenase (PDH), EC 2.3.1.12
   CoA + NAD+ + Pyruvate -> Acetyl-CoA + CO2 + NADH  (cytosol)
   Genes: (WP_006738415.1 and WP_006739112.1 and WP_006739305.1) or (WP_006738415.1 and WP_006739112.1 and WP_006739305.1 and WP_006740267.1)

6. Glycine-cleavage complex (GCCc), EC 1.8.1.4
   NAD+ + Dihydrolipolprotein -> H+ + NADH + Lipoylprotein  (cytosol)
   Genes: WP_006738415.1 or WP_006738854.1

7. Phosphoglycerate mutase (PGM), EC 5.4.2.12
   D-Glycerate 2-phosphate <-> 3-Phospho-D-glycerate  (cytosol)
   Genes: WP_006738929.1 or WP_006739515.1 or WP_006739958.1 or WP_006740404.1

8. Phosphoglycerate kinase (PGK), EC 2.7.2.3
   3-Phospho-D-glycerate + ATP <-> 3-Phospho-D-glyceroyl phosphate + ADP  (cytosol)
   Genes: WP_006739617.1

9. Glyceraldehyde-3-phosphate dehydrogenase (GAPD), EC 1.2.1.59
   Glyceraldehyde 3-phosphate + NAD+ + Phosphate <-> 3-Phospho-D-glyceroyl phosphate + H+ + NADH  (cytosol)
   Genes: WP_006738473.1

10. Fructose-bisphosphate aldolase (FBA), EC 4.1.2.13
   D-Fructose 1,6-bisphosphate <-> Dihydroxyacetone phosphate + Glyceraldehyde 3-phosphate  (cytosol)
   Genes: WP_006739108.1 or WP_006740378.1

11. Triose-phosphate isomerase (TPI), EC 5.3.1.1
   Dihydroxyacetone phosphate <-> Glyceraldehyde 3-phosphate  (cytosol)
   Genes: WP_006738661.1 or WP_006740304.1

12. Glucose-6-phosphate phosphatase (G6PP), EC 3.1.3.9
   D-Glucose 6-phosphate + H2O -> D-Glucose + Phosphate  (cytosol)
   Genes: WP_006738945.1

13. Hexokinase (D-glucose:ATP) (HEX1), EC 2.7.1.2
   ATP + D-Glucose -> ADP + D-Glucose 6-phosphate + H+  (cytosol)
   Genes: WP_006739141.1 or WP_006739891.1

14. Glucose-6-phosphate isomerase (PGI), EC 5.3.1.9
   D-Glucose 6-phosphate <-> D-Fructose 6-phosphate  (cytosol)
   Genes: WP_037595738.1

15. Phosphofructokinase (PFK), EC 2.7.1.11
   ATP + D-Fructose 6-phosphate -> ADP + D-Fructose 1,6-bisphosphate + H+  (cytosol)
   Genes: WP_006740296.1

16. 1,4-alpha-glucan branching enzyme (glycogen -> bglycogen) (GLBRAN2), EC 2.4.1.18
   Glycogen -> Branching glycogen  (cytosol)
   Genes: WP_006739814.1 or WP_006740749.1

17. Glycogen phosphorylase (GLCP2), EC 2.4.1.1
   Branching glycogen + Phosphate -> D-Glucose 1-phosphate  (cytosol)
   Genes: WP_006740475.1

18. Glucose-1-phosphate adenylyltransferase (GLGC), EC 2.7.7.27
   ATP + D-Glucose 1-phosphate + H+ -> ADPglucose + Diphosphate  (cytosol)
   Genes: WP_006738555.1 or WP_006739014.1 or WP_006739409.1

19. Glycogen synthase (ADPGlc) (GLCS1), EC 2.4.1.21
   ADPglucose -> ADP + Glycogen + H+  (cytosol)
   Genes: WP_006739986.1

20. Glycogen phosphorylase (GLCP)
   Glycogen + Phosphate -> D-Glucose 1-phosphate  (cytosol)
   Genes: WP_006739814.1 or WP_006740475.1

Genes: WP_006739037.1, WP_006739197.1, WP_006739108.1, WP_006740378.1, WP_006738945.1, WP_006738473.1, WP_006738415.1, WP_006738854.1, WP_006739814.1, WP_006740749.1, WP_006740475.1, WP_006739986.1, WP_006738555.1, WP_006739014.1, WP_006739409.1, WP_006739141.1, WP_006739891.1, WP_006739071.1, WP_006740479.1, WP_006739112.1, WP_006739305.1, WP_006740267.1, WP_006740296.1, WP_037595738.1, WP_006739617.1, WP_006738929.1, WP_006739515.1, WP_006739958.1, WP_006740404.1, WP_006739778.1, WP_006738661.1, WP_006740304.1